Organism: Kytococcus sedentarius DSM 20547, genome GCF_000023925.1 (Actinomycetota); 6 of 7 orthologous groups of one pathway present.

- SsuD, Pyrimidine monooxygenase RutA (COG2141; EC 1.14.99.46): KSED_RS01880 (WP_012801882.1, 343 aa), KSED_RS09680 (WP_015779915.1, 384 aa), KSED_RS09985 (WP_015779972.1, 274 aa)
  (1) uracil + FMNH2 + NADH + O2 = (Z)-3-ureidoacrylate + FMN + NAD(+) + H2O + H(+). (2) thymine + FMNH2 + NADH + O2 = (Z)-2-methylureidoacrylate + FMN + NAD(+) + H2O + H(+)
- PncA, Ureidoacrylate amidohydrolase (COG1335; EC 3.5.1.110): KSED_RS03335 (WP_012802166.1, 215 aa), KSED_RS05210 (WP_015779057.1, 211 aa)
  (1) (Z)-3-ureidoacrylate + H2O + H(+) = (Z)-3-aminoacrylate + NH4(+) + CO2. (2) (Z)-2-methylureidoacrylate + H2O + H(+) = (Z)-2-methylaminoacrylate + NH4(+) + CO2
- RidA, Enamine deaminase RidA (COG0251; EC 3.5.99.10): KSED_RS12440 (WP_015780432.1, 157 aa)
  (1) 2-iminobutanoate + H2O = 2-oxobutanoate + NH4(+). (2) 2-iminopropanoate + H2O = pyruvate + NH4(+)
- NfnB, Malonic semialdehyde reductase (COG0778; EC 1.1.1.298): KSED_RS11825 (WP_015780314.1, 363 aa)
  3-hydroxypropanoate + NADP(+) = 3-oxopropanoate + NADPH + H(+)
- RutF, NADH-flavin reductase (COG1853; EC 1.5.1.42): KSED_RS15375 (WP_015779890.1, 484 aa)
  FMNH2 + NAD(+) = FMN + NADH + 2 H(+)
- UraA, Xanthine/uracil permease (COG2233): KSED_RS08910 (WP_015779762.1, 441 aa)
Not found in this genome: YdfG (COG4221)

Pathway or system: Pyrimidine degradation.
